Organism: Solanum tuberosum
Source: MapMan bin assignment (Mercator4 v7, UniTato)

Genes assigned to this bin (6):
Soltu.DM.01G051840, Soltu.DM.04G037680, Soltu.DM.08G004830, Soltu.DM.08G005330, Soltu.DM.08G029670, Soltu.DM.11G017610

MapMan bin: 26 > 10 > 1 > 8
Identifier: 26.10.1.8
Parent bin: External stimuli response > symbiont > common symbiotic signalling pathway (CSSP)
